Arginine biosynthesis in Schaalia meyeri W712

Genome GCF_001262055.1 (Actinomycetota); 4 of 12 orthologous groups present.

- ArgE, Acetylornithine deacetylase (COG0624; EC 3.5.1.16): ADJ76_RS03875 (WP_050695777.1, 457 aa), ADJ76_RS05505 (WP_050695131.1, 382 aa)
- ArgF, Ornithine carbamoyltransferase (COG0078; EC 2.1.3.3): ADJ76_RS04400 (WP_050694958.1, 331 aa)
- ArgG, Argininosuccinate synthase (COG0137; EC 6.3.4.5): ADJ76_RS03555 (WP_050694818.1, 406 aa)
- ArgH, Argininosuccinate lyase (COG0165; EC 4.3.2.1): ADJ76_RS03545 (WP_050694816.1, 475 aa)
Not found in this genome: ArgA (COG1246), ArgJ (COG1364), ArgB (COG0548), ArgC (COG0002), ArgD (COG0160), ArgD (COG4992), CarA (COG0505), CarB (COG0458)
